Organism: Zoysia japonica ssp. nagirizaki
Source: MapMan bin assignment (PLAZA 5.0)

Genes assigned to this bin (1):
- Zjn_sc00001.1.g08810.1.sm.mkhc

MapMan bin: Cytoskeleton organisation > microtubular network > microtubule dynamics > microtubule (MT) plus-end-tracking > MT plus-end-tracking protein (GPT)
Identifier: 20.1.5.1.2
Parent bin: Cytoskeleton organisation > microtubular network > microtubule dynamics > microtubule (MT) plus-end-tracking
